# Aeromonas hydrophila Aer_Brac14A

Carbohydrate-active enzymes of this genome, by CAZy family (locus or protein name [GenBank protein]).
Taxonomy ID: 644
Lineage: cellular organisms; Bacteria; Pseudomonadati; Pseudomonadota; Gammaproteobacteria; Aeromonadales; Aeromonadaceae; Aeromonas
Glycoside Hydrolases (GH) in 47 proteins; GlycosylTransferases (GT) in 34 proteins; Carbohydrate Esterases (CE) in 4 proteins; Auxiliary Activitys (AA) in 1 proteins; Carbohydrate-Binding Modules (CBM) in 19 proteins

GH1 (1): GET80_09955 [UNU38820.1]
GH2 (2): GET80_01035 [UNU37232.1]; GET80_21235 (EbgA) [UNU40879.1]
GH3 (1): GET80_08235 [UNU41120.1]
GH4 (1): GET80_21720 [UNU40962.1]
GH9 (1): GET80_06175 [UNU38142.1]
GH13 (6): GET80_15760 [UNU39868.1]; GET80_19745 [UNU40604.1]; GET80_05785 [UNU38077.1]; GET80_02465 (TreC) [UNU37488.1]; GET80_16185 [UNU39951.1]; GET80_17980 [UNU40275.1]
GH18+CBM5+CBM5 (1): GET80_17270 [UNU40153.1]
GH19+CBM5 (1): GET80_11615 [UNU39115.1]
GH20 (2): GET80_14525 [UNU39640.1]; GET80_06165 [UNU38140.1]
GH23 (7): GET80_17385 [UNU40175.1]; GET80_13230 (MltF) [UNU39406.1]; GET80_12075 [UNU39193.1]; GET80_15765 [UNU41206.1]; GET80_14365 [UNU39612.1]; GET80_20425 [UNU40731.1]; GET80_02635 (MltC) [UNU37515.1]
GH23+CBM50+CBM50+CBM50 (1): GET80_14335 [UNU39606.1]
GH24 (1): GET80_10740 [UNU38949.1]
GH32 (1): GET80_06800 [UNU38258.1]
GH33 (1): neuraminidase (fragment) [UNU41204.1]
GH36 (2): GET80_12540 [UNU39281.1]; GET80_18145 [UNU40306.1]
GH63 (1): GET80_06085 [UNU38124.1]
GH73 (1): GET80_07480 (FlgJ) [UNU41106.1]
GH77 (1): GET80_03495 (MalQ) [UNU37661.1]
GH84 (1): GET80_14810 [UNU39695.1]
GH102 (1): GET80_11480 (MltA) [UNU39090.1]
GH103 (3): GET80_14455 (MltB) [UNU39628.1]; GET80_10170 [UNU38853.1]; GET80_05305 (MltB) [UNU37987.1]
GHnc (3): GET80_18695 [UNU41239.1]; GET80_19135 [UNU40489.1]; GET80_11070 (MltG) [UNU41156.1]
GT1 (2): GET80_05195 [UNU37965.1]; GET80_17735 [UNU40237.1]
GT2 (8): GET80_17200 (ArnC) [UNU40139.1]; GET80_00720 (GlF) [UNU37173.1]; GET80_21425 [UNU40909.1]; GET80_04640 [UNU37858.1]; GET80_00715 [UNU37172.1]; GET80_07235 [UNU38333.1]; GET80_16170 [UNU39948.1]; GET80_00730 [UNU37175.1]
GT4 (1): GET80_00725 [UNU37174.1]
GT4+CE4 (1): GET80_00425 [UNU37118.1]
GT5 (1): GET80_02560 (GlgA) [UNU37501.1]
GT9 (4): GET80_00175 [UNU37079.1]; GET80_21430 [UNU40910.1]; GET80_00445 [UNU37121.1]; GET80_21420 (WaaF) [UNU40908.1]
GT19 (1): GET80_16330 (LpxB) [UNU39976.1]
GT25 (1): GET80_00435 [UNU37120.1]
GT28 (1): GET80_02155 (MurG) [UNU37432.1]
GT30 (1): GET80_21415 [UNU40907.1]
GT35 (1): GET80_11965 (GlgP) [UNU39175.1]
GT51 (4): GET80_10140 (MtgA) [UNU41142.1]; GET80_05625 [UNU38049.1]; GET80_13610 (PbpC) [UNU39474.1]; GET80_03950 (MrcB) [UNU37745.1]
GT83 (1): GET80_17215 (ArnT) [UNU40142.1]
GT104 (1): GET80_05455 (EarP) [UNU38016.1]
GT107+GT107 (1): GET80_13700 [UNU41184.1]
GT119 (2): GET80_02150 (FtsW) [UNU41057.1]; GET80_05310 (RodA) [UNU37988.1]
GT121 (1): GET80_00430 [UNU37119.1]
GTnc (2): GET80_16180 [UNU39950.1]; GET80_00675 (PseG) [UNU37165.1]
CE9 (2): GET80_14540 (NagA) [UNU39643.1]; GET80_18135 (NagA) [UNU40304.1]
CE11 (1): GET80_02180 (LpxC) [UNU37436.1]
AA10+CBM73 (1): GET80_19155 (GbpA) [UNU40493.1]
CBM5+GH19+CBM73 (1): GET80_17260 [UNU40151.1]
CBM34+GH13 (1): GET80_00790 (MalZ) [UNU37187.1]
CBM41+CBM48+GH13 (1): GET80_19055 (PulA) [UNU40474.1]
CBM48+GH13 (3): GET80_11775 (GlgX) [UNU39139.1]; GET80_03505 (GlgX) [UNU37663.1]; GET80_03500 (GlgB) [UNU37662.1]
CBM50 (2): GET80_20975 [UNU40828.1]; GET80_17555 [UNU40206.1]
CBM50+CBM50 (1): GET80_18020 [UNU40282.1]
CBM73+GH18+CBM5 (1): GET80_04395 [UNU41075.1]
CBMnc (2): GET80_18845 [UNU40432.1]; GET80_00140 [UNU37073.1]